Pathway: Integrated stress response (ISR) signaling pathway - Phenylobacterium sp. NIBR 498073
KEGG pathway phey04156
Organism: Phenylobacterium sp. NIBR 498073 (Prokaryotes > Bacteria > Alphaproteobacteria > Phenylobacterium)
Derived from the reference map by orthology, which does not show that the pathway is active here.
Only part of this genome's gene assignments is listed here.
Class: Cellular Processes > Cell growth and death

[Genes]
  dnaK (O4N75_00610): molecular chaperone DnaK [K04043]
  groL (O4N75_03200): chaperonin GroEL [K04077; EC 5.6.1.7]
  O4N75_18425: gamma-glutamylcyclotransferase [K07232; EC 4.3.2.7]
